Complex: Predicted complex CAMSAP2-KIFC3-KIZ-SCLT1 and others
Organism: Homo sapiens
Complex Portal accession: CPX-19983

Components:
- SYCE3 (Synaptonemal complex central element protein 3, UniProt A1L190)
- CAMSAP2 (Calmodulin-regulated spectrin-associated protein 2, UniProt Q08AD1)
- KIZ (Centrosomal protein kizuna, UniProt Q2M2Z5)
- SCLT1 (Sodium channel and clathrin linker 1, UniProt Q96NL6)
- KIFC3 (Kinesin-like protein KIFC3, UniProt Q9BVG8)

hu.MAP: huMAP3_10384.1
Evidence: machine learning method evidence used in automatic assertion (ECO:0008004)